One subsystem of EMBL GEMs Paenibacillus apiarius NRRL B 23460, a genome-scale metabolic model of Paenibacillus apiarius NRRL B 23460: 11 reactions and 11 genes.
The model file names no subsystems; reactions are grouped by the subsystem or pathway that their identifiers have in BiGG, VMH, KEGG or MetaCyc, so a group may be only a fragment of its pathway.

reaction | equation | compartment | EC | gene rule | PMID
D-serine dehydrogenase | Nicotinamide adenine dinucleotide phosphate + D-Serine <-> 2-Aminomalonate semialdehyde + H+ + Nicotinamide adenine dinucleotide phosphate - reduced | cytosol | - | WP_087434675.1 | -
L-serine dehydrogenase | Nicotinamide adenine dinucleotide phosphate + L-Serine <-> 2-Aminomalonate semialdehyde + H+ + Nicotinamide adenine dinucleotide phosphate - reduced | cytosol | 1.1.1.276 | WP_087434675.1 | -
Glycerate kinase | ATP + (R)-Glycerate -> D-Glycerate 2-phosphate + ADP + H+ | cytosol | 2.7.1.31 | WP_087435941.1 | -
Phosphoglycerate dehydrogenase | 3-Phospho-D-glycerate + Nicotinamide adenine dinucleotide -> 3-Phosphohydroxypyruvate + H+ + Nicotinamide adenine dinucleotide - reduced | cytosol | 1.1.1.95 | WP_087433109.1 | -
Phosphoserine transaminase | 3-Phosphohydroxypyruvate + L-Glutamate -> 2-Oxoglutarate + O-Phospho-L-serine | cytosol | 2.6.1.52 | WP_087435286.1 | -
Phosphoserine phosphatase (L-serine) | H2O + O-Phospho-L-serine -> Phosphate + L-Serine | cytosol | 3.1.3.3 | JSQ80_RS15985 [WP_087435054_1] | -
Glycine hydroxymethyltransferase, reversible | L-Serine + 5,6,7,8-Tetrahydrofolate <-> Glycine + H2O + 5,10-Methylenetetrahydrofolate | cytosol | 2.1.2.1 | JSQ80_RS08850 [WP_087433946_1] | -
Glycine C-acetyltransferase | Acetyl-CoA + Glycine <-> L-2-Amino-3-oxobutanoate + Coenzyme A | cytosol | 2.3.1.37 | WP_087434296.1 | -
L-serine deaminase | L-Serine -> Ammonium + Pyruvate | cytosol | 4.3.1.19 | WP_087433926.1 and WP_087434944.1 | -
D-serine deaminase | D-Serine -> Ammonium + Pyruvate | cytosol | 4.3.1.18 | WP_087432207.1 | -
L-threonine dehydrogenase | Nicotinamide adenine dinucleotide + L-Threonine -> L-2-Amino-3-oxobutanoate + H+ + Nicotinamide adenine dinucleotide - reduced | cytosol | 1.1.1.103 | WP_087434297.1 | -

Subsystem: Glycine and Serine Metabolism